# beta-Alanine metabolism - Planococcus halocryophilus
KEGG pathway phc00410
Organism: Planococcus halocryophilus (Prokaryotes > Bacteria > Bacilli > Planococcus)
Genes are placed on KEGG's reference pathway by orthology. The organism may not use every step.
Class: Metabolism > Metabolism of other amino acids

[Reactions]
* Propanoyl-CoA <=> Propenoyl-CoA. Electron-transferring flavoprotein + Propanoyl-CoA <=> Reduced electron-transferring flavoprotein + Propenoyl-CoA (R04432, EC 1.3.8.1). Catalysed by butyryl-CoA dehydrogenase: BBI08_09365.
* beta-Alanine => Pantothenate. ATP + (R)-Pantoate + beta-Alanine <=> AMP + Diphosphate + Pantothenate (R02473, EC 6.3.2.1). Catalysed by pantoate--beta-alanine ligase: BBI08_05750.
* L-Aspartate => beta-Alanine. L-Aspartate <=> beta-Alanine + CO2 (R00489, EC 4.1.1.11). Catalysed by aspartate 1-decarboxylase: BBI08_05745.
* 3-Ureidopropionate <=> beta-Alanine. 3-Ureidopropionate + H2O <=> beta-Alanine + CO2 + Ammonia (R00905, EC 3.5.1.6). Catalysed by beta-ureidopropionase / N-carbamoyl-L-amino-acid hydrolase: BBI08_08100.
* 3-Aminopropanal => beta-Alanine. 3-Aminopropanal + NAD+ + H2O <=> beta-Alanine + NADH + H+ (R00904, EC 1.2.1.3). Catalysed by aldehyde dehydrogenase (NAD+): BBI08_07615, BBI08_16745.
* 4-Aminobutyraldehyde => 4-Aminobutanoate. 4-Aminobutyraldehyde + NAD+ + H2O <=> 4-Aminobutanoate + NADH + H+ (R02549, EC 1.2.1.3). Catalysed by aldehyde dehydrogenase (NAD+): BBI08_07615, BBI08_16745.

[Compounds on the reference map, across all species]
Acetyl-CoA; L-Aspartate; Malonyl-CoA; beta-Alanine; Propanoyl-CoA; Uracil; L-Histidine; 3-Oxopropanoate; Spermidine; 4-Aminobutanoate; Malonate; Carnosine; 5,6-Dihydrouracil; 4-Aminobutyraldehyde; Spermine; Propynoate; Pantothenate; Propenoyl-CoA; 1,3-Diaminopropane; 3-Hydroxypropanoate; N-Acetyl-beta-alanine; beta-Alanyl-N(pi)-methyl-L-histidine; beta-Alanyl-CoA; 3-Ureidopropionate; D-4'-Phosphopantothenate; Quinolinate; beta-Alanyl-L-arginine; beta-Alanyl-L-lysine; 3-Aminopropanal; 3-Hydroxypropionyl-CoA; beta-Nitropropanoate; 3-Aminopropiononitrile

[Related pathways]
* Fatty acid biosynthesis; Pyrimidine metabolism; Alanine, aspartate and glutamate metabolism; Arginine and proline metabolism; Cyanoamino acid metabolism; Propanoate metabolism; Pantothenate and CoA biosynthesis
